FMN biosynthesis in Jiangella aurantiaca

Class: Cofactor biosynthesis. Proteins placed by automatic annotation (unreviewed entries).

Sub-pathway: FMN from riboflavin (ATP route)
Step 1 of 1: riboflavin kinase (EC 2.7.1.26); FAD synthase (EC 2.7.7.2). Genes: E1262_14695 (A0A4R5ACD8)
  riboflavin + ATP = FMN + ADP + H(+) [RHEA:14357]
  FMN + ATP + H(+) = FAD + diphosphate [RHEA:17237]
